Organism: Seriola dumerili. Proteins placed by automatic annotation (unreviewed entries).

Sub-pathway: N-acetyl-alpha-D-glucosamine 1-phosphate from alpha-D-glucosamine 6-phosphate (route I)
Step 1 of 2: glucosamine-phosphate N-acetyltransferase (EC 2.3.1.4). Genes: ENSSDUG00000003025.1 (A0A3B4TDB0)
  D-glucosamine 6-phosphate + acetyl-CoA = N-acetyl-D-glucosamine 6-phosphate + CoA + H(+) [RHEA:10292]
Step 2 of 2: phosphoacetylglucosamine mutase (EC 5.4.2.3). Genes: ENSSDUG00000011319.1 (A0A3B4UCR2)
  N-acetyl-alpha-D-glucosamine 1-phosphate = N-acetyl-D-glucosamine 6-phosphate [RHEA:23804]

Sub-pathway: alpha-D-glucosamine 6-phosphate from D-fructose 6-phosphate
Step 1 of 1: glutamine--fructose-6-phosphate transaminase (isomerizing) (EC 2.6.1.16). Genes: ENSSDUG00000004319.1 (A0A3B4TIB2), ENSSDUG00000020181.1 (A0A3B4VBD4)
  D-fructose 6-phosphate + L-glutamine = D-glucosamine 6-phosphate + L-glutamate [RHEA:13237]

Pathway: UDP-N-acetyl-alpha-D-glucosamine biosynthesis (nucleotide-sugar biosynthesis) in Seriola dumerili.
